Organism: Bifidobacterium goeldii. Proteins placed by automatic annotation (unreviewed entries).

Member: aconitate hydratase (EC 4.2.1.3); 2-methylisocitrate dehydratase (EC 4.2.1.99). Genes: D2E25_0509 (A0A430FMZ8)
  citrate = D-threo-isocitrate [RHEA:10336]
  (2S,3R)-3-hydroxybutane-1,2,3-tricarboxylate = 2-methyl-cis-aconitate + H2O [RHEA:17941]
Member: 3-isopropylmalate dehydratase (EC 4.2.1.33). Genes: leuC (D2E25_0879, A0A430FL28)
  (2R,3S)-3-isopropylmalate = (2S)-2-isopropylmalate [RHEA:32287]

Pathway: propanoate degradation (organic acid metabolism) in Bifidobacterium goeldii.
